Prostaglandin biosynthesis in Picea sitchensis

Class: Lipid metabolism. Proteins placed by automatic annotation (unreviewed entries).

Member: prostaglandin-E synthase (EC 5.3.99.3). Genes: A9P0L0
  prostaglandin H2 = prostaglandin E2 [RHEA:12893]
  prostaglandin H2 = (12S)-hydroxy-(5Z,8E,10E)-heptadecatrienoate + malonaldehyde [RHEA:48644]
